Carbohydrate-active enzymes of one genome, by CAZy family (locus or protein name [GenBank protein]).
Glycoside Hydrolases (GH) in 71 proteins; GlycosylTransferases (GT) in 22 proteins; Polysaccharide Lyases (PL) in 1 proteins; Carbohydrate Esterases (CE) in 1 proteins; Carbohydrate-Binding Modules (CBM) in 13 proteins

GH2 (3): JQN89_08875 (fragment) [QRI57332.1]; JQN89_09400 [QRI56143.1]; JQN89_07500 [QRI55811.1]
GH3 (3): JQN89_02420 [QRI56690.1]; JQN89_09120 [QRI56097.1]; JQN89_03585 [QRI56887.1]
GH5 (1): JQN89_02425 [QRI56691.1]
GH13 (9): JQN89_09885 [QRI56222.1]; JQN89_05615 [QRI55492.1]; JQN89_06455 [QRI55632.1]; JQN89_05605 [QRI57281.1]; JQN89_06485 [QRI55638.1]; JQN89_06500 (fragment) [QRI55641.1]; JQN89_06505 (fragment) [QRI55642.1]; JQN89_07180 [QRI55758.1]; JQN89_04845 (fragment) [QRI57110.1]
GH18 (1): JQN89_02415 [QRI56689.1]
GH20 (1): JQN89_03045 [QRI56795.1]
GH23 (1): JQN89_01775 [QRI56583.1]
GH25 (1): JQN89_01000 [QRI56445.1]
GH25+CBM13 (1): JQN89_05280 [QRI57182.1]
GH27 (1): JQN89_05350 (fragment) [QRI57278.1]
GH30 (1): JQN89_03590 (fragment) [QRI57261.1]
GH30+CBM13 (1): JQN89_05445 [QRI55467.1]
GH31 (3): JQN89_03035 [QRI56794.1]; JQN89_06520 [QRI55645.1]; JQN89_06445 (fragment) [QRI57293.1]
GH32 (1): JQN89_02805 [QRI56754.1]
GH36 (2): JQN89_05610 [QRI55491.1]; JQN89_05675 [QRI55504.1]
GH38 (2): JQN89_02445 [QRI56695.1]; JQN89_02450 [QRI56696.1]
GH42 (4): JQN89_08395 [QRI55965.1]; JQN89_09420 (fragment) [QRI57340.1]; JQN89_07870 [QRI55876.1]; JQN89_09415 (fragment) [QRI56145.1]
GH43 (6): JQN89_05495 [QRI55475.1]; JQN89_03880 [QRI56941.1]; JQN89_05440 [QRI55466.1]; JQN89_05500 [QRI55476.1]; JQN89_05505 [QRI55477.1]; JQN89_07010 [QRI55727.1]
GH43+CBM22+CBM91 (1): JQN89_04830 [QRI57270.1]
GH43+CBM91 (1): JQN89_03885 [QRI56942.1]
GH43+GH43 (2): JQN89_05485 [QRI55474.1]; JQN89_05490 [QRI57280.1]
GH51 (4): JQN89_08550 [QRI57327.1]; JQN89_04385 [QRI57028.1]; JQN89_08405 [QRI55966.1]; JQN89_06435 [QRI55629.1]
GH53+CBM61 (1): JQN89_07880 [QRI55878.1]
GH65 (1): JQN89_07485 [QRI55808.1]
GH77 (2): JQN89_04615 (MalQ) [QRI57073.1]; JQN89_06495 (MalQ) [QRI55640.1]
GH101+CBM32 (1): JQN89_06815 [QRI55694.1]
GH112 (1): JQN89_04245 (GnpA) [QRI57004.1]
GH120 (1): JQN89_03870 [QRI56939.1]
GH121 (1): JQN89_07005 [QRI55726.1]
GH125 (1): JQN89_02390 [QRI56686.1]
GH127 (2): JQN89_07000 (Hypba1) [QRI55725.1]; JQN89_05365 [QRI57196.1]
GH129 (1): JQN89_10275 [QRI56292.1]
GH136 (1): JQN89_03600 [QRI56889.1]
GH172 (2): JQN89_05635 [QRI55496.1]; JQN89_08485 [QRI57326.1]
GH184 (1): JQN89_09950 [QRI56234.1]
GHnc (1): JQN89_08080 [QRI55908.1]
GT2 (10): JQN89_05290 [QRI57276.1]; JQN89_03110 [QRI56807.1]; JQN89_04050 [QRI56972.1]; JQN89_05190 [QRI57168.1]; JQN89_06335 [QRI55612.1]; JQN89_05170 [QRI57165.1]; JQN89_04060 [QRI56974.1]; JQN89_05165 [QRI57164.1]; JQN89_06920 [QRI55711.1]; JQN89_05765 [QRI55520.1]
GT4 (5): JQN89_07930 [QRI55887.1]; JQN89_07925 [QRI55886.1]; JQN89_00010 (GlgA) [QRI56294.1]; JQN89_08730 [QRI56025.1]; JQN89_05175 [QRI57275.1]
GT28 (1): JQN89_02500 [QRI56702.1]
GT35 (1): JQN89_06195 [QRI55589.1]
GT51 (2): JQN89_06685 [QRI57297.1]; JQN89_08135 [QRI55919.1]
GT119 (1): JQN89_02505 (FtsW) [QRI56703.1]
GTnc (2): JQN89_09240 [QRI56116.1]; JQN89_07965 [QRI57317.1]
PL27 (1): JQN89_07595 [QRI55828.1]
CE9 (1): JQN89_02345 [QRI56678.1]
CBM22+GH43+CBM6 (1): JQN89_04835 [QRI57109.1]
CBM48+GH13 (3): JQN89_09280 (GlgB) [QRI56123.1]; JQN89_09370 (GlgX) [QRI57338.1]; JQN89_04600 (GlgX) [QRI57070.1]
CBM50 (1): JQN89_02565 [QRI56715.1]

Together, these records describe Bifidobacterium longum HN001.